Brsk1
Organism: Mus musculus (translated from human by orthology)
Modification: phosphorylation
Protein name: Serine/threonine-protein kinase BRSK1

Substrates and sites (the sources may list a subunit or partner of the modifying enzyme):
1. Brsk1: Thr189 [PhosphoSite, phosphoELM]; Ser193 [PhosphoSite]
2. Cdc25b: Ser372 [HPRD, KEA, PhosphoSite, SIGNOR, phosphoELM; PMID 15150265]
3. Erc2: Ser45 [PhosphoSite]
4. Prkaa1: Thr183 [PhosphoSite]
5. Tubg1: Ser131 [PhosphoSite, SIGNOR; PMID 19648910]; Ser385 [PhosphoSite]
6. Wee1: Ser642 [HPRD, KEA, PhosphoSite, SIGNOR, phosphoELM; PMID 15150265, 15964826]